A KEGG organism pathway
Organism: Thamnophis sirtalis (common garter snake) (Eukaryotes > Animals > Reptiles > Squamata)
Derived from the reference map by orthology, which does not show that the pathway is active here.

## Reaction sequence 1 (genes listed for only part of it)
1) [Protein]-L-serine + UDP-N-acetyl-D-galactosamine => Tn antigen. UDP-N-acetyl-D-galactosamine + [Protein]-L-serine <=> UDP + Tn antigen (R05907, EC 2.4.1.41). Catalysed by polypeptide N-acetylgalactosaminyltransferase: GALNT14 (106538730), GALNT3 (106541397), GALNT10 (106545355), GALNT7 (106547607), GALNT6 (106549487), GALNTL6 (106550638), GALNT16 (106550879), GALNT8 (106551019), GALNT18 (106551142), GALNT2 (106551994), GALNT1 (106552537), GALNT13 (106553781), GALNT4 (106556541), GALNT11 (106556968), GALNT5 (106557102).
2) Tn antigen => Thomsen-Friedenreich antigen. UDP-D-galactose + Tn antigen <=> UDP + Thomsen-Friedenreich antigen (R05908, EC 2.4.1.122). Catalysed by glycoprotein-N-acetylgalactosamine 3-beta-galactosyltransferase: 106539635, C1GALT1 (106540395); C1GALT1-specific chaperone 1: C1GALT1C1 (106556084).
3) Thomsen-Friedenreich antigen => (Gal)1 (GalNAc)1 (GlcNAc)1 (Ser/Thr)1. UDP-N-acetyl-D-glucosamine + Thomsen-Friedenreich antigen <=> UDP + G00025 (R05912, EC 2.4.1.102). Catalysed by beta-1,3-galactosyl-O-glycosyl-glycoprotein beta-1,6-N-acetylglucosaminyltransferase: GCNT1 (106544714); N-acetylglucosaminyltransferase 3, mucin type: GCNT3 (106555829); beta-1,6-N-acetylglucosaminyltransferase 4: GCNT4 (106544646).
4) From the product of step 1: Tn antigen => (GalNAc)1 (GlcNAc)1 (Ser/Thr)1. Reaction R05909. No gene is listed for this step.
5) (GalNAc)1 (GlcNAc)1 (Ser/Thr)1 => (GalNAc)1 (GlcNAc)2 (Ser/Thr)1. UDP-N-acetyl-D-glucosamine + G00028 <=> UDP + G00029 (R05915, EC 2.4.1.148). Catalysed by N-acetylglucosaminyltransferase 3, mucin type: GCNT3.
6) From the product of step 1: Tn antigen => (GalNAc)1 (GlcNAc)1 (Ser/Thr)1. UDP-N-acetyl-D-glucosamine + Tn antigen <=> UDP + G00031 (R05910, EC 2.4.1.102). Catalysed by beta-1,3-galactosyl-O-glycosyl-glycoprotein beta-1,6-N-acetylglucosaminyltransferase: GCNT1.

## Further reactions
Tn antigen => Sialyl-Tn antigen. CMP-N-acetylneuraminate + Tn antigen <=> CMP + Sialyl-Tn antigen (R05911, EC 2.4.3.3). Catalysed by alpha-N-acetylgalactosaminide alpha-2,6-sialyltransferase (sialyltransferase 7A): ST6GALNAC1 (106546339).
Thomsen-Friedenreich antigen => Sialyl T antigen. CMP-N-acetylneuraminate + Thomsen-Friedenreich antigen <=> CMP + Sialyl T antigen (R05913, EC 2.4.3.4). Catalysed by beta-galactoside alpha-2,3-sialyltransferase (sialyltransferase 4A): ST3GAL1 (106541007); beta-galactoside alpha-2,3-sialyltransferase (sialyltransferase 4B): ST3GAL2 (106540437).
Sialyl T antigen => (Gal)1 (GalNAc)1 (Neu5Ac)2 (Ser/Thr)1. CMP-N-acetylneuraminate + Sialyl T antigen <=> CMP + G00027 (R05914, EC 2.4.3.3, 2.4.3.7). Catalysed by N-acetylgalactosaminide alpha-2,6-sialyltransferase (sialyltransferase 7C): ST6GALNAC3 (106545572); N-acetylgalactosaminide alpha-2,6-sialyltransferase (sialyltransferase 7D): ST6GALNAC4 (106551570); alpha-N-acetylgalactosaminide alpha-2,6-sialyltransferase (sialyltransferase 7A): ST6GALNAC1; alpha-N-acetylgalactosaminide alpha-2,6-sialyltransferase (sialyltransferase 7B): ST6GALNAC2 (106547963).
Thomsen-Friedenreich antigen => (Gal)1 (GalNAc)1 (Neu5Ac)1 (Ser/Thr)1. CMP-N-acetylneuraminate + Thomsen-Friedenreich antigen <=> CMP + G10794 (R12704, EC 2.4.3.3). Catalysed by alpha-N-acetylgalactosaminide alpha-2,6-sialyltransferase (sialyltransferase 7A): ST6GALNAC1; alpha-N-acetylgalactosaminide alpha-2,6-sialyltransferase (sialyltransferase 7B): ST6GALNAC2.
Thomsen-Friedenreich antigen => (Gal)1 (GalNAc)1 (GlcNAc)1 (Ser/Thr)1. UDP-N-acetyl-D-glucosamine + Thomsen-Friedenreich antigen <=> UDP + G13153 (R12705). Catalysed by beta-1,3-N-acetylglucosaminyltransferase 3: 106556824.
(GalNAc)1 (GlcNAc)1 (Ser/Thr)1 => (Gal)1 (GalNAc)1 (GlcNAc)1 (Ser/Thr)1. UDP-D-galactose + G00031 <=> UDP + G00032 (R07628, EC 2.4.1.-). Catalysed by beta-1,4-galactosyltransferase 5: B4GALT5 (106539563).

## Compounds on the reference map, across all species
[Protein]-L-serine; Tn antigen; Thomsen-Friedenreich antigen; (Gal)1 (GalNAc)1 (GlcNAc)1 (Ser/Thr)1; Sialyl T antigen; (Gal)1 (GalNAc)1 (Neu5Ac)2 (Ser/Thr)1; (GalNAc)1 (GlcNAc)1 (Ser/Thr)1; (GalNAc)1 (GlcNAc)2 (Ser/Thr)1; (GalNAc)2 (Ser/Thr)1; (GalNAc)1 (GlcNAc)1 (Ser/Thr)1; (Gal)1 (GalNAc)1 (GlcNAc)1 (Ser/Thr)1; (GalNAc)2 (Ser/Thr)1; (Gal)1 (GalNAc)1 (Ser/Thr)1; Sialyl-Tn antigen; UDP-N-acetyl-D-galactosamine; (Gal)1 (GalNAc)1 (Neu5Ac)1 (Ser/Thr)1; (Gal)1 (GalNAc)1 (GlcNAc)1 (Ser/Thr)1

Name of this pathway: Mucin type O-glycan biosynthesis - Thamnophis sirtalis (common garter snake)
KEGG pathway tsr00512
Class: Metabolism > Glycan biosynthesis and metabolism

O-glycans are a class of glycans that modify serine or threonine residues of proteins. Biosynthesis of O-glycans starts from the transfer of N-acetylgalactosamine (GalNAc) to serine or threonine. The first GalNAc may be extended with sugars including galactose, N-acetylglucosamine, fucose, or sialic acid, but not mannose, glucose, or xylose. Depending on the sugars added, there are four common O-glycan core structures, cores 1 through 4, and an additional four, cores 5 though 8. Mucins are highly O-glycosylated glycoproteins ubiquitous in mucous secretions on cell surfaces and in body fluids. Mucin O-glycans can be branched, and many sugars or groups of sugars are antigenic. Important modifications of mucin O-glycans include O-acetylation of sialic acid and O-sulfation of galactose and N-acetylglucosamine.

## Related pathways
Glycosaminoglycan biosynthesis - keratan sulfate
